Starch and sucrose metabolism - Tetranychus urticae (two-spotted spider mite)
KEGG pathway tut00500
Organism: Tetranychus urticae (two-spotted spider mite) (Eukaryotes > Animals > other Arthropods > Chelicerates)
Projected from a reference pathway through KEGG orthologs, so not all of it need apply to this organism.
Class: Metabolism > Carbohydrate metabolism

[Glycogen biosynthesis, glucose-1P => glycogen/starch (module M00854, complete in this genome)]
Step 1: D-Glucose 1-phosphate => UDP-glucose. UTP + D-Glucose 1-phosphate <=> Diphosphate + UDP-glucose (R00289, EC 2.7.7.9). Catalysed by UTP--glucose-1-phosphate uridylyltransferase: 107370851, UGP (107367252).
Step 2: UDP-glucose => Amylose. UDP-glucose + Amylose <=> UDP + Amylose (R00292, EC 2.4.1.11). Catalysed by glycogen synthase: GlyS (107372104); glycogenin: Gyg (107368895).
Step 3: From the substrate of step 1: D-Glucose 1-phosphate => ADP-glucose. Reaction R00948. No gene is listed for this step.
Step 4: ADP-glucose => Amylose. Reaction R02421. No gene is listed for this step.
Step 5: Amylose <=> Starch (R02110, EC 2.4.1.18). Catalysed by 1,4-alpha-glucan branching enzyme: AGBE (107365757).

[Glycogen degradation, glycogen => glucose-6P (module M00855, complete in this genome)]
Step 1: Starch => D-Glucose 1-phosphate. Starch + Orthophosphate <=> Amylose + D-Glucose 1-phosphate (R02111, EC 2.4.1.1). Catalysed by glycogen phosphorylase: Glyp (107361868); glycogen debranching enzyme: 107371305.
Step 2: D-Glucose 1-phosphate <=> D-Glucose 6-phosphate (R08639, EC 5.4.2.2). Catalysed by phosphoglucomutase: Pgm1 (107361267).

[Further reactions]
  D-Glucose => D-Glucose 6-phosphate. ATP + D-Glucose <=> ADP + D-Glucose 6-phosphate (R00299, EC 2.7.1.1). Catalysed by hexokinase: 107360746, 107367269.
  D-Glucose 6-phosphate => D-Glucose. D-Glucose 6-phosphate + H2O <=> D-Glucose + Orthophosphate (R00303, EC 3.1.3.9). Catalysed by glucose-6-phosphatase: G6P (107369671).
  D-Glucose 6-phosphate <=> D-Fructose 6-phosphate (R00771, EC 5.3.1.9). Catalysed by glucose-6-phosphate isomerase: Pgi (107371175).
  Starch <=> Dextrin + Maltose (R02112, EC 3.2.1.1). Catalysed by alpha-amylase: 107364065.
  Maltose => D-Glucose. Maltose + H2O <=> 2 D-Glucose (R00028, EC 3.2.1.20). Catalysed by lysosomal alpha-glucosidase: 107361061, 107361357, 107369198.
  Maltodextrin => Maltose. Maltodextrin + H2O <=> Maltose (R11262, EC 3.2.1.1). Catalysed by alpha-amylase: 107364065.
  Sucrose => D-Glucose + D-Fructose. Sucrose + H2O <=> D-Fructose + D-Glucose (R00801, EC 3.2.1.20). Catalysed by lysosomal alpha-glucosidase: 107361061, 107361357, 107369198.
  D-Fructose => D-Fructose 6-phosphate. ATP + D-Fructose <=> ADP + D-Fructose 6-phosphate (R00760, EC 2.7.1.1). Catalysed by hexokinase: 107360746, 107367269.

[Other genes on the map]
  Pgm2a (107362800): phosphoglucomutase-2 isoform X1 [K15779; EC 5.4.2.2, 5.4.2.7]

[Compounds on the reference map, across all species]
UDP-glucose; D-Glucose; D-Fructose 6-phosphate; Sucrose; D-Glucose 6-phosphate; D-Fructose; D-Glucose 1-phosphate; Cellobiose; Maltose; Isomaltose; Starch; Dextran; GDP-glucose; ADP-glucose; CDP-glucose; beta-D-Glucose 1-phosphate; alpha,alpha'-Trehalose 6-phosphate; Amylose; Dextrin; Cellulose; beta-D-Glucoside; 1,3-beta-D-Glucan; Cyclomaltodextrin; alpha,alpha-Trehalose; alpha-D-Glucose 1,6-bisphosphate; Levanbiose; Cellodextrin; Maltodextrin; Sucrose 6'-phosphate; Maltose 6'-phosphate; (2,1-beta-D-Fructosyl)n; 6-Phospho-beta-D-glucosyl-(1,4)-D-glucose; 3-Ketosucrose; Levan; 1-alpha-D-[(1->4)-alpha-D-Glucosyl](n-1)-alpha-D-glucopyranoside; Sucrose 6-phosphate; alpha-Maltose 1-phosphate

[Modules complete in this genome]
  Glycogen degradation, glycogen => glucose-6P (M00855)
  Glycogen biosynthesis, glucose-1P => glycogen/starch (M00854)

[Related pathways]
  Glycolysis / Gluconeogenesis; Amino sugar and nucleotide sugar metabolism
